RNA processing > pre-mRNA splicing
Dioscorea dumetorum, MapMan bin assignment (PLAZA 5.0)

Identifier: 16.2
Parent bin: RNA processing
Child terms with annotated genes: RNA processing > pre-mRNA splicing > U2-type-intron-specific major spliceosome (69); RNA processing > pre-mRNA splicing > U1/U2/U4/U5-associated Sm accessory ribonucleoprotein complex (13); RNA processing > pre-mRNA splicing > U6-associated LSm accessory ribonucleoprotein complex (16); RNA processing > pre-mRNA splicing > U12-type-intron-specific minor spliceosome (13); RNA processing > pre-mRNA splicing > spliceosome-associated non-snRNP MOS4-associated complex (MAC) (25); RNA processing > pre-mRNA splicing > spliceosome-associated non-snRNP factor activities (31); RNA processing > pre-mRNA splicing > spliceosome assembly and disassembly (21); RNA processing > pre-mRNA splicing > intron-lariat-RNA degrading (1)

RNA processing > pre-mRNA splicing > U2-type-intron-specific major spliceosome (69):
- DDU613G0465
- DDU314G0384
- DDU407G0416
- DDU469G0085
- DDU500G0139
- DDU256G0334
- DDU501G0071
- DDU914G0072
- DDU170G0045
- DDU469G0063
- DDU479G0096
- DDU287G0007
- DDU232G0010
- DDU466G0008
- DDU273G0173
- DDU049G0075
- DDU857G0035
- DDU556G0333
- DDU256G0605
- DDU374G0013
- DDU615G0006
- DDU273G0177
- DDU315G0021
- DDU049G0237
- DDU524G0281
- DDU002G0231
- DDU693G0405
- DDU242G0003
- DDU049G0564
- DDU914G0031
- DDU407G0169
- DDU506G0146
- DDU002G0637
- DDU693G0691
- DDU693G0226
- DDU272G0332
- DDU430G0061
- DDU500G0184
- DDU049G0610
- DDU679G0013
- DDU272G0401
- DDU751G0005
- DDU274G0148
- DDU273G0196
- DDU845G0029
- DDU913G0008
- DDU556G1086
- DDU289G0012
- DDU407G0443
- DDU469G0376
- DDU775G0338
- DDU049G0450
- DDU680G0007
- DDU360G0018
- DDU775G0078
- DDU680G0013
- DDU215G0015
- DDU469G0182
- DDU556G1271
- DDU524G0068
- DDU689G0403
- DDU274G0081
- DDU775G0079
- DDU506G0305
- DDU565G0340
- DDU469G0166
- DDU273G0247
- DDU407G0105
- DDU111G0011

RNA processing > pre-mRNA splicing > U1/U2/U4/U5-associated Sm accessory ribonucleoprotein complex (13):
DDU501G0018, DDU829G0003, DDU501G0082, DDU509G0039, DDU002G0342, DDU739G0132, DDU543G0009, DDU444G0099, DDU689G0264, DDU888G0092, DDU576G0015, DDU871G0014, DDU500G0417

RNA processing > pre-mRNA splicing > U6-associated LSm accessory ribonucleoprotein complex (16):
- DDU020G0005
- DDU023G0012
- DDU029G0176
- DDU043G0031
- DDU049G0502
- DDU059G0222
- DDU196G0004
- DDU198G0006
- DDU272G0533
- DDU336G0013
- DDU524G0171
- DDU524G0520
- DDU550G0446
- DDU556G0387
- DDU871G0022
- DDU888G0043

RNA processing > pre-mRNA splicing > U12-type-intron-specific minor spliceosome (13):
DDU059G0377, DDU200G0010, DDU202G0005, DDU273G0061, DDU445G0091, DDU502G0012, DDU506G0137, DDU526G0109, DDU556G0064, DDU571G0002, DDU689G0389, DDU739G0025, DDU739G0189

RNA processing > pre-mRNA splicing > spliceosome-associated non-snRNP MOS4-associated complex (MAC) (25):
DDU847G0004 DDU550G0731 DDU049G0550 DDU002G0467 DDU107G0015 DDU500G0377 DDU556G1423 DDU159G0009 DDU500G0344 DDU689G0218 DDU496G0033 DDU059G0224 DDU524G0538 DDU556G1002 DDU556G0007 DDU505G0001 DDU857G0038 DDU063G0016 DDU272G0171 DDU161G0017 DDU407G0532 DDU266G0003 DDU273G0343 DDU556G0958 DDU256G0235

RNA processing > pre-mRNA splicing > spliceosome-associated non-snRNP factor activities (31):
DDU002G0202, DDU002G0553, DDU049G0087, DDU049G0225, DDU049G0310, DDU051G0024, DDU102G0170, DDU149G0003, DDU170G0030, DDU191G0003, DDU193G0006, DDU272G0346, DDU272G0448, DDU272G0491, DDU274G0197, DDU337G0011, DDU341G0013, DDU344G0009, DDU430G0037, DDU473G0194, DDU473G0232, DDU524G0402, DDU550G0652, DDU613G0052, DDU637G0003,
DDU640G0014, DDU693G0398, DDU736G0012, DDU743G0057, DDU819G0020, DDU847G0002

RNA processing > pre-mRNA splicing > spliceosome assembly and disassembly (21):
DDU136G0011, DDU274G0591, DDU314G0183, DDU440G0171, DDU479G0049, DDU489G0002, DDU500G0275, DDU500G0330, DDU526G0068, DDU550G0479, DDU550G0661, DDU556G0161, DDU556G0809, DDU556G1311, DDU559G0008, DDU693G0083, DDU693G0491, DDU771G0006, DDU816G0012, DDU816G0014, DDU914G0173

RNA processing > pre-mRNA splicing > intron-lariat-RNA degrading (1):
- DDU407G0089
